Sphingolipid metabolism in Eragrostis curvula

Class: Lipid metabolism. Proteins placed by automatic annotation (unreviewed entries).

Member: serine C-palmitoyltransferase (EC 2.3.1.50). Genes: EJB05_43743 (A0A5J9TFW7), EJB05_27745 (A0A5J9UP64), EJB05_16459 (A0A5J9VI16), EJB05_15004 (A0A5J9VYF4), EJB05_14976 (A0A5J9W0N2)
  L-serine + hexadecanoyl-CoA + H(+) = 3-oxosphinganine + CO2 + CoA [RHEA:14761]
Other members. Genes: EJB05_18049 (A0A5J9VJ09)
